Path2Models BMID000000140306: Arginine and proline metabolism
Organism: Paenibacillus terrae (strain HPL-003)
42 reactions and 33 genes.
The model assigns no subsystems; reactions are grouped by the KEGG pathway of their KEGG reaction, so a group may be only a fragment of its pathway. Arrows are two-way because the pipeline did not curate directions.

1. L-Glutamate:ammonia ligase (ADP-forming) (MNXR32767_i), EC 6.3.1.2
   H(+) + L-glutamine zwitterion + ADP + phosphate <-> NH4(+) + ATP + L-glutamate  (intracellular)
   Genes: HPL003_15735 or HPL003_20055 or HPL003_20815

2. L-Glutamate:NADP+ oxidoreductase (deaminating) (MNXR33333_i), EC 1.4.1.13, 1.4.1.2, 1.4.1.3, 1.4.1.4
   H2O + NADP(+) + L-glutamate <-> H(+) + NH4(+) + 2-oxoglutarate + NADPH  (intracellular)
   Genes: HPL003_26760 or HPL003_20305 or HPL003_21790

3. L-erythro-4-hydroxyglutamate:2-oxoglutarate aminotransferase (MNXR59766_i), EC 2.6.1.1, 2.6.1.23
   2-oxoglutarate + 4-hydroxy-L-glutamate(1-) <-> L-glutamate + D-4-hydroxy-2-oxoglutarate  (intracellular)
   Genes: HPL003_21790

4. D-4-Hydroxy-2-oxoglutarate glyoxylate-lyase (MNXR56317_i), EC 4.1.1.3, 4.1.2.14, 4.1.3.16
   pyruvate + glyoxylate <-> D-4-hydroxy-2-oxoglutarate  (intracellular)
   Genes: HPL003_05660 or HPL003_08795

5. D-Aspartate:2-oxoglutarate aminotransferase (MNXR59767_i), EC 2.6.1.21
   4-hydroxy-L-glutamate(1-) + oxaloacetate <-> D-4-hydroxy-2-oxoglutarate + D-aspartate(1-)  (intracellular)
   Genes: HPL003_21790

6. L-Glutamine amidohydrolase (MNXR32746_i), EC 1.4.1.13, 1.4.7.1, 3.5.1.2, 3.5.1.38, 4.3.3.6, 6.3.5.4, 6.3.5.5
   H2O + L-glutamine zwitterion <-> NH4(+) + L-glutamate  (intracellular)
   Genes: HPL003_20815 or HPL003_15735 or HPL003_20055

7. acetyl-CoA:L-glutamate N-acetyltransferase (MNXR30582_i), EC 2.1.4.1, 2.3.1.1
   H(+) + CoA + N-acetyl-L-glutamate(2-) <-> acetyl-CoA(4-) + L-glutamate  (intracellular)
   Genes: HPL003_04425 or HPL003_25635

8. N2-Acetyl-L-ornithine:L-glutamate N-acetyltransferase (MNXR33559_i), EC 2.3.1.35
   L-ornithinium(1+) + N-acetyl-L-glutamate(2-) <-> N(2)-acetyl-L-ornithine zwitterion + L-glutamate  (intracellular)
   Genes: HPL003_04425

9. N2-Acetyl-L-ornithine amidohydrolase (MNXR437_i), EC 3.5.1.14, 3.5.1.16
   H2O + N(2)-acetyl-L-ornithine zwitterion <-> L-ornithinium(1+) + acetate  (intracellular)
   Genes: HPL003_04425

10. Carbamoyl-phosphate:L-ornithine carbamoyltransferase (MNXR3940_i), EC 2.1.3.3
   H(+) + L-citrulline zwitterion + phosphate <-> L-ornithinium(1+) + carbamoyl phosphate(2-)  (intracellular)
   Genes: HPL003_04410 or HPL003_26875

11. L-Arginine amidinohydrolase (MNXR780_i), EC 3.5.3.1
   H2O + L-argininium(1+) <-> L-ornithinium(1+) + urea  (intracellular)
   Genes: HPL003_00555

12. ATP:carbamate phosphotransferase (MNXR1064_i), EC 2.7.2.2
   2 H(+) + carbamoyl phosphate(2-) + ADP <-> CO(2) + NH4(+) + ATP  (intracellular)
   Genes: HPL003_13040 or HPL003_26865

13. S-adenosyl-L-methionine carboxy-lyase [(5-deoxy-5-adenosyl)(3-aminopropyl)methylsulfonium-forming] (MNXR484_i), EC 4.1.1.50
   H(+) + S-adenosyl-L-methionine <-> CO(2) + S-adenosylmethioninaminium  (intracellular)
   Genes: HPL003_15080

14. S-adenosylmethioninamine:putrescine 3-aminopropyltransferase (MNXR4892_i), EC 2.5.1.16
   H(+) + spermidine(3+) + 5'-S-methyl-5'-thioadenosine <-> putrescine + S-adenosylmethioninaminium  (intracellular)
   Genes: HPL003_08065

15. S-adenosylmethioninamine:spermidine 3-aminopropyltransferase (MNXR4895_i), EC 2.5.1.16, 2.5.1.22
   H(+) + 5'-S-methyl-5'-thioadenosine + spermine(4+) <-> spermidine(3+) + S-adenosylmethioninaminium  (intracellular)
   Genes: HPL003_08065

16. carboxyspermidine carboxy-lyase (spermidine-forming) (MNXR61034_i), EC 4.1.1.-, 4.1.1.96
   H(+) + carboxyspermidine <-> spermidine(3+) + CO(2)  (intracellular)
   Genes: HPL003_16635

17. N-Carbamoylputrescine amidohydrolase (MNXR6619_i), EC 3.5.1.53
   2 H(+) + N-carbamoylputrescinium(1+) + H2O <-> putrescine + CO(2) + NH4(+)  (intracellular)
   Genes: HPL003_21010

18. carboxynorspermidine carboxy-lyase (norspermidine-forming) (MNXR61035_i), EC 4.1.1.-, 4.1.1.96
   H(+) + carboxynorspermidine <-> CO(2) + bis(3-azaniumylpropyl)azanium  (intracellular)
   Genes: HPL003_16635

19. Carbon-dioxide:ammonia ligase (ADP-forming,carbamate-phosphorylating) (MNXR6370_i), EC 6.3.4.16
   3 H(+) + carbamoyl phosphate(2-) + 2 ADP + phosphate <-> CO(2) + NH4(+) + H2O + 2 ATP  (intracellular)
   Genes: HPL003_13040 or HPL003_26865

20. 4-Guanidinobutanamide amidohydrolase (MNXR55041_i), EC 3.5.1.4
   H2O + 4-guanidiniumylbutanamide(1+) <-> 4-guanidinobutanoic acid zwitterion + NH4(+)  (intracellular)
   Genes: HPL003_22105

21. Agmatine iminohydrolase (MNXR6639_i), EC 3.5.3.12
   H2O + agmatinium(2+) <-> N-carbamoylputrescinium(1+) + NH4(+)  (intracellular)
   Genes: HPL003_21005

22. L-Arginine iminohydrolase (MNXR777_i), EC 3.5.3.15, 3.5.3.6
   H2O + L-argininium(1+) <-> NH4(+) + L-citrulline zwitterion  (intracellular)
   Genes: HPL003_26880 or HPL003_05435

23. L-Citrulline:L-aspartate ligase (AMP-forming) (MNXR783_i), EC 6.3.4.5
   H(+) + diphosphate(3-) + AMP + (N(omega)-L-arginino)succinate(1-) <-> L-citrulline zwitterion + ATP + L-aspartate(1-)  (intracellular)
   Genes: HPL003_04405

24. N-(omega)-Hydroxyarginine,NADPH:oxygen oxidoreductase (nitric-oxide-forming) (MNXR55775_i), EC 1.14.13.165, 1.14.13.39
   H(+) + 2 H2O + 2 L-citrulline zwitterion + 2 nitric oxide + NADP(+) <-> 2 H(+) + 2 N(omega)-hydroxyarginine + 2 dioxygen + NADPH  (intracellular)
   Genes: HPL003_05435

25. L-Arginine,NADPH:oxygen oxidoreductase (N-(omega)-hydroxyarginine-forming) (MNXR55774_i), EC 1.14.13.165, 1.14.13.39
   H(+) + dioxygen + NADPH + L-argininium(1+) <-> H(+) + N(omega)-hydroxyarginine + H2O + NADP(+)  (intracellular)
   Genes: HPL003_05435

26. N-acetyl-L-glutamate-5-semialdehyde:NADP+ 5-oxidoreductase (phosphrylating) (MNXR571_i), EC 1.2.1.38
   H(+) + N-acetyl-L-gamma-glutamyl phosphate(3-) + NADPH <-> 2-acetamido-5-oxopentanoate + NADP(+) + phosphate  (intracellular)
   Genes: HPL003_04435

27. L-Proline:NADP+ 5-oxidoreductase (MNXR55820_i), EC 1.5.1.2
   2 H(+) + (S)-1-pyrroline-5-carboxylate + NADPH <-> L-proline + NADP(+)  (intracellular)
   Genes: HPL003_23120

28. trans-4-Hydroxy-L-proline:NADP+ 5-oxidoreductase (MNXR3012_i), EC 1.5.1.12, 1.5.1.2
   H(+) + H(+) + NADPH + 1-pyrroline-3-hydroxy-5-carboxylate <-> NADP(+) + trans-4-hydroxy-L-proline zwitterion  (intracellular)
   Genes: HPL003_23120

29. trans-4-Hydroxy-L-proline:NAD+ 5-oxidoreductase (MNXR3011_i), EC 1.5.1.12, 1.5.1.2
   H(+) + H(+) + NADH(2-) + 1-pyrroline-3-hydroxy-5-carboxylate <-> NAD(+) + trans-4-hydroxy-L-proline zwitterion  (intracellular)
   Genes: HPL003_23120

30. trans-4-Hydroxy-L-proline:(acceptor) oxidoreductase (MNXR59472_i), EC 1.5.-.-, 1.5.1.12, 1.5.99.8
   H(+) + FADH2 + 1-pyrroline-3-hydroxy-5-carboxylate <-> trans-4-hydroxy-L-proline zwitterion + FAD  (intracellular)
   Genes: HPL003_23120

31. L-Proline:NAD+ 5-oxidoreductase (MNXR4062_i), EC 1.5.1.2, 1.5.99.8
   H(+) + H(+) + NADH(2-) + (S)-1-pyrroline-5-carboxylate <-> L-proline + NAD(+)  (intracellular)
   Genes: HPL003_23120

32. 4-aminobutanal:NAD+ 1-oxidoreductase (MNXR337_i), EC 1.2.1.-, 1.2.1.19, 1.2.1.3
   H2O + 4-ammoniobutanal + NAD(+) <-> 2 H(+) + NADH(2-) + 4-aminobutanoate  (intracellular)
   Genes: HPL003_12950

33. 4-Aminobutyraldehyde:NAD+ oxidoreductase (MNXR14923_i), EC 1.2.1.3
   H2O + 4-ammoniobutanal + NADP(+) <-> 2 H(+) + 4-aminobutanoate + NADPH  (intracellular)
   Genes: HPL003_12950

34. N4-Acetylaminobutanal:NAD+ oxidoreductase (MNXR3689_i), EC 1.2.1.3
   2 H(+) + NADH(2-) + 4-acetamidobutanoate <-> 4-acetamidobutanal + H2O + NAD(+)  (intracellular)
   Genes: HPL003_12950

35. L-glutamate:NAD+ oxidoreductase (deaminating) (MNXR32818_i), EC 1.4.1.2, 1.4.1.3, 1.4.1.4
   H2O + NAD(+) + L-glutamate <-> H(+) + NADH(2-) + NH4(+) + 2-oxoglutarate  (intracellular)
   Genes: HPL003_26760 or HPL003_20305 or HPL003_21790

36. L-proline:(acceptor) oxidoreductase (MNXR56693_i), EC 1.5.99.8
   H(+) + AH2 + (S)-1-pyrroline-5-carboxylate <-> L-proline + an oxidized electron acceptor  (intracellular)
   Genes: HPL003_23120

37. L-glutamate-5-semialdehyde:NADP+ 5-oxidoreductase (phosphorylating) (MNXR2454_i), EC 1.2.1.41
   H(+) + L-gamma-glutamyl phosphate(2-) + NADPH <-> L-glutamic 5-semialdehyde zwitterion + NADP(+) + phosphate  (intracellular)
   Genes: HPL003_23115

38. L-Arginine,NADPH:oxygen oxidoreductase (nitric-oxide-forming) (MNXR7577_i), EC 1.14.13.165, 1.14.13.39
   4 H2O + 2 L-citrulline zwitterion + 2 nitric oxide + 3 NADP(+) <-> H(+) + 4 dioxygen + 3 NADPH + 2 L-argininium(1+)  (intracellular)
   Genes: HPL003_05435 or HPL003_26880

39. 2-(Nomega-L-arginino)succinate arginine-lyase (fumarate-forming) (MNXR782_i), EC 4.3.2.1
   L-argininium(1+) + fumarate(2-) <-> (N(omega)-L-arginino)succinate(1-)  (intracellular)
   Genes: HPL003_04400

40. ATP:N-acetyl-L-glutamate 5-phosphotransferase (MNXR382_i), EC 2.7.2.8
   ATP + N-acetyl-L-glutamate(2-) <-> N-acetyl-L-gamma-glutamyl phosphate(3-) + ADP  (intracellular)
   Genes: HPL003_04420

41. N-Methylimidazolidine-2,4-dione amidohydrolase (ATP-hydrolysing) (MNXR6117_i), EC 3.5.2.14
   2 H(+) + N-carbamoylsarcosinate + ADP + phosphate <-> N-methylhydantoin + 2 H2O + ATP  (intracellular)
   Genes: HPL003_23640 or HPL003_23645

42. Creatinine amidohydrolase (MNXR6028_i), EC 3.5.2.10
   creatinine + H2O <-> creatine zwitterion  (intracellular)
   Genes: HPL003_22100